Prephenate biosynthesis in [Clostridium] asparagiforme DSM 15981

Class: Metabolic intermediate biosynthesis. Proteins placed by automatic annotation (unreviewed entries).

Sub-pathway: prephenate from chorismate
Step 1 of 1: chorismate mutase (EC 5.4.99.5); prephenate dehydratase (EC 4.2.1.51). Genes: CLOSTASPAR_06406 (C0DAV1)
  chorismate = prephenate [RHEA:13897]
  prephenate + H(+) = 3-phenylpyruvate + CO2 + H2O [RHEA:21648]
